# Lysine biosynthesis - Vibrio scophthalmi
KEGG pathway vsc00300
Organism: Vibrio scophthalmi (Prokaryotes > Bacteria > other Gammaproteobacteria > Vibrio)
Derived from the reference map by orthology, which does not show that the pathway is active here.
Class: Metabolism > Amino acid metabolism

## Lysine biosynthesis, succinyl-DAP pathway, aspartate => lysine (module M00016, complete in this genome)
1. L-Aspartate => 4-Phospho-L-aspartate. ATP + L-Aspartate <=> ADP + 4-Phospho-L-aspartate (R00480, EC 2.7.2.4). Catalysed by aspartate kinase: lysC (VSVS12_00579), VSVS12_02757; bifunctional aspartokinase / homoserine dehydrogenase 1: thrA (VSVS12_02623); bifunctional aspartokinase / homoserine dehydrogenase 2: metL (VSVS12_00367).
2. 4-Phospho-L-aspartate => L-Aspartate 4-semialdehyde. L-Aspartate 4-semialdehyde + Orthophosphate + NADP+ <=> 4-Phospho-L-aspartate + NADPH + H+ (R02291, EC 1.2.1.11). Catalysed by aspartate-semialdehyde dehydrogenase: VSVS12_01112, VSVS12_02277.
3. L-Aspartate 4-semialdehyde => (2S,4S)-4-Hydroxy-2,3,4,5-tetrahydrodipicolinate. L-Aspartate 4-semialdehyde + Pyruvate <=> (2S,4S)-4-Hydroxy-2,3,4,5-tetrahydrodipicolinate + H2O (R10147, EC 4.3.3.7). Catalysed by 4-hydroxy-tetrahydrodipicolinate synthase: dapA (VSVS12_01044).
4. (2S,4S)-4-Hydroxy-2,3,4,5-tetrahydrodipicolinate => 2,3,4,5-Tetrahydrodipicolinate. 2,3,4,5-Tetrahydrodipicolinate + NAD+ + H2O <=> (2S,4S)-4-Hydroxy-2,3,4,5-tetrahydrodipicolinate + NADH + H+ (R04198, EC 1.17.1.8). Catalysed by 4-hydroxy-tetrahydrodipicolinate reductase: dapB (VSVS12_02552). Alternatively: 2,3,4,5-Tetrahydrodipicolinate + NADP+ + H2O <=> (2S,4S)-4-Hydroxy-2,3,4,5-tetrahydrodipicolinate + NADPH + H+ (R04199, EC 1.17.1.8). Catalysed by 4-hydroxy-tetrahydrodipicolinate reductase: dapB.
5. 2,3,4,5-Tetrahydrodipicolinate => N-Succinyl-2-L-amino-6-oxoheptanedioate. Succinyl-CoA + 2,3,4,5-Tetrahydrodipicolinate + H2O <=> CoA + N-Succinyl-2-L-amino-6-oxoheptanedioate (R04365, EC 2.3.1.117). Catalysed by 2,3,4,5-tetrahydropyridine-2,6-dicarboxylate N-succinyltransferase: dapD (VSVS12_02499).
6. N-Succinyl-2-L-amino-6-oxoheptanedioate <=> N-Succinyl-LL-2,6-diaminoheptanedioate. N-Succinyl-LL-2,6-diaminoheptanedioate + 2-Oxoglutarate <=> N-Succinyl-2-L-amino-6-oxoheptanedioate + L-Glutamate (R04475, EC 2.6.1.17). Catalysed by acetylornithine/N-succinyldiaminopimelate aminotransferase: argD (VSVS12_00449).
7. N-Succinyl-LL-2,6-diaminoheptanedioate => LL-2,6-Diaminoheptanedioate. N-Succinyl-LL-2,6-diaminoheptanedioate + H2O <=> Succinate + LL-2,6-Diaminoheptanedioate (R02734, EC 3.5.1.18). Catalysed by succinyl-diaminopimelate desuccinylase: dapE (VSVS12_02330), VSVS12_03158.
8. LL-2,6-Diaminoheptanedioate <=> meso-2,6-Diaminoheptanedioate (R02735, EC 5.1.1.7). Catalysed by diaminopimelate epimerase: dapF (VSVS12_00038).
9. meso-2,6-Diaminoheptanedioate => L-Lysine. meso-2,6-Diaminoheptanedioate <=> L-Lysine + CO2 (R00451, EC 4.1.1.20). Catalysed by diaminopimelate decarboxylase: lysA (VSVS12_00039).

## Further reactions
* 2-Oxoadipate <=> L-2-Aminoadipate. L-2-Aminoadipate + 2-Oxoglutarate <=> 2-Oxoadipate + L-Glutamate (R01939, EC 2.6.1.39). Catalysed by 2-aminoadipate transaminase: lysN (VSVS12_03380).
* meso-2,6-Diaminoheptanedioate => UDP-N-acetylmuramoyl-L-alanyl-gamma-D-glutamyl-meso-2,6-diaminopimelate. ATP + UDP-N-acetylmuramoyl-L-alanyl-D-glutamate + meso-2,6-Diaminoheptanedioate <=> ADP + Orthophosphate + UDP-N-acetylmuramoyl-L-alanyl-gamma-D-glutamyl-meso-2,6-diaminopimelate (R02788, EC 6.3.2.13). Catalysed by UDP-N-acetylmuramoyl-L-alanyl-D-glutamate--2,6-diaminopimelate ligase: murE (VSVS12_02566).
* UDP-N-acetylmuramoyl-L-alanyl-gamma-D-glutamyl-meso-2,6-diaminopimelate => UDP-N-acetylmuramoyl-L-alanyl-D-glutamyl-6-carboxy-L-lysyl-D-alanyl-D-alanine. ATP + UDP-N-acetylmuramoyl-L-alanyl-gamma-D-glutamyl-meso-2,6-diaminopimelate + D-Alanyl-D-alanine <=> ADP + Orthophosphate + UDP-N-acetylmuramoyl-L-alanyl-D-glutamyl-6-carboxy-L-lysyl-D-alanyl-D-alanine (R04617, EC 6.3.2.10). Catalysed by UDP-N-acetylmuramoyl-tripeptide--D-alanyl-D-alanine ligase: murF (VSVS12_02565).
* L-Homoserine <=> L-Aspartate 4-semialdehyde. L-Homoserine + NAD+ <=> L-Aspartate 4-semialdehyde + NADH + H+ (R01773, EC 1.1.1.3). Catalysed by bifunctional aspartokinase / homoserine dehydrogenase 1: thrA; bifunctional aspartokinase / homoserine dehydrogenase 2: metL.
* L-Homoserine <=> L-Aspartate 4-semialdehyde. L-Homoserine + NADP+ <=> L-Aspartate 4-semialdehyde + NADPH + H+ (R01775, EC 1.1.1.3). Catalysed by bifunctional aspartokinase / homoserine dehydrogenase 1: thrA; bifunctional aspartokinase / homoserine dehydrogenase 2: metL.

## Modules complete in this genome
* Lysine biosynthesis, succinyl-DAP pathway, aspartate => lysine (M00016)
